EMBL GEMs Jeotgalicoccus psychrophilus DSM 19085: Methionine Metabolism
Organism: Jeotgalicoccus psychrophilus DSM 19085
20 reactions and 10 genes.
The model file names no subsystems; reactions are grouped by the subsystem or pathway that their identifiers have in BiGG, VMH, KEGG or MetaCyc, so a group may be only a fragment of its pathway.

1. Homoserine O trans acetylase (HSERTA), EC 2.3.1.31
   Acetyl-CoA + L-Homoserine <-> Coenzyme A + O Acetyl L homoserine  (cytosol)
   Genes: WP_026859012.1 or WP_026859130.1

2. O acetylhomoserine  thiol  lyase (AHSERL2), EC 2.5.1.49
   Hydrogen sulfide + O Acetyl L homoserine -> Acetate + H+ + L-Homocysteine  (cytosol)
   Genes: WP_026859012.1 or WP_026859327.1

3. Adenosylhomocysteinase (AHCi), EC 3.3.1.1
   S-Adenosyl-L-homocysteine + H2O <-> Adenosine + L-Homocysteine  (cytosol)

4. METS (METS_1), EC 2.1.1.13
   5-Methyltetrahydrofolate + L-Homocysteine -> L-Methionine + 5,6,7,8-Tetrahydrofolate  (cytosol)
   Genes: WP_026859880.1

5. Methionine adenosyltransferase (METAT), EC 2.5.1.6
   ATP + H2O + L-Methionine -> S-Adenosyl-L-methionine + Phosphate + Diphosphate  (cytosol)
   Genes: WP_026859606.1

6. Cytosine 5 methyltransferase (CYTOM), EC 2.1.1.37
   S-Adenosyl-L-methionine + Cytosine <-> S-Adenosyl-L-homocysteine + H+ + 5-Methylcytosine  (cytosol)

7. S-adenosylhomocysteine nucleosidase (AHCYSNS), EC 3.2.2.9
   S-Adenosyl-L-homocysteine + H2O -> Adenine + S-Ribosyl-L-homocysteine  (cytosol)
   Genes: WP_026858208.1

8. S-ribosylhomocysteine cleavage enzyme (RHCCE), EC 4.4.1.21
   S-Ribosyl-L-homocysteine -> 4,5-dihydroxy-2,3-pentanedione + L-Homocysteine  (cytosol)
   Genes: WP_026858581.1

9. 4,5-dihydroxy-2,3-pentanedione cyclization (spontaneous) (DHPTDCs)
   4,5-dihydroxy-2,3-pentanedione -> H2O + 4-hydroxy-5-methyl-3(2H)-furanone  (cytosol)
   Genes: none (spontaneous)

10. Methionine oxidation (spontaneous) (METOX1s)
   Hydrogen peroxide + L-Methionine -> H2O + L-Methionine Sulfoxide  (cytosol)
   Genes: none (spontaneous)

11. L-methionine-S-oxide reductase (METSOXR1), EC 1.8.4.14
   L-Methionine Sulfoxide + Reduced thioredoxin -> H2O + L-Methionine + Oxidized thioredoxin  (cytosol)
   Genes: WP_026858037.1

12. Methionine oxidation 2 (spontaneous) (METOX2s)
   Hydrogen peroxide + L-Methionine -> H2O + L-methionine-R-sulfoxide  (cytosol)
   Genes: none (spontaneous)

13. L-methionine-R-sulfoxide reductase (METSOXR2), EC 1.8.4.14
   L-methionine-R-sulfoxide + Reduced thioredoxin -> H2O + L-Methionine + Oxidized thioredoxin  (cytosol)
   Genes: WP_026858037.1

14. Metb1 (METB1), EC 2.5.1.48
   L-Cysteine + O Acetyl L homoserine -> Acetate + L-Cystathionine + H+  (cytosol)
   Genes: WP_026859327.1

15. Cystathionine g lyase (CYSTGL), EC 4.4.1.1
   L-Cystathionine + H2O -> 2-Oxobutanoate + L-Cysteine + Ammonium  (cytosol)
   Genes: WP_026859327.1

16. O-succinylhomoserine lyase (L-cysteine) (SHSL1), EC 2.5.1.48
   L-Cysteine + O-Succinyl-L-homoserine -> L-Cystathionine + H+ + Succinate  (cytosol)
   Genes: WP_026859012.1 or WP_026859135.1 or WP_026859327.1

17. Cystathionine b-lyase (CYSTL), EC 4.4.1.8
   L-Cystathionine + H2O -> L-Homocysteine + Ammonium + Pyruvate  (cytosol)
   Genes: WP_026859640.1

18. Homoserine O-succinyltransferase (HSST), EC 2.3.1.46
   L-Homoserine + Succinyl-CoA -> Coenzyme A + O-Succinyl-L-homoserine  (cytosol)
   Genes: WP_026859130.1

19. O-succinylhomoserine lyase (H2S) (SHSL2r), EC 2.5.1.48
   Hydrogen sulfide + O-Succinyl-L-homoserine -> H+ + L-Homocysteine + Succinate  (cytosol)
   Genes: WP_026859012.1 or WP_026859327.1

20. O succinylhomoserine lyase  elimination   reversible (SHSL4r), EC 4.2.99.9
   H2O + O-Succinyl-L-homoserine -> 2-Oxobutanoate + H+ + Ammonium + Succinate  (cytosol)
   Genes: WP_026859327.1